Sulfur relay system - Beta vulgaris (sugar beet)
KEGG pathway bvg04122
Organism: Beta vulgaris (sugar beet) (Eukaryotes > Plants > Eudicots > Goosefoot family)
Genes are placed on KEGG's reference pathway by orthology. The organism may not use every step.
Class: Genetic Information Processing > Folding, sorting and degradation

Ubiquitin and ubiquitin-like proteins (Ubls) are signalling messengers that control many cellular functions, such as cell proliferation, apoptosis, and DNA repair. It is suggested that Ub-protein modification evolved from prokaryotic sulfurtransfer systems. Molybdenum cofactor (Moco) and thiamin are sulfur-containing cofactors whose biosynthesis includes a key sulfur transfer step that uses unique sulfur carrier proteins, MoaD and ThiS. Ubiquitin, MoaD, and ThiS are all structurally related proteins whose C-termini are activated through adenylation by homologous E1-like enzymes. s2T biosynthesis may share similar chemistry with Moco and thiamin synthesis. In Saccharomyces cerevisiae, Urm1 and Uba4 function as part of a ubl protein conjugation system, though they have sequence homology to bacterial sulfur-transfer enzymes and the ability to function in sulfur transfer.

## Interactions and regulation (reference wiring, genes placed by orthology)
* Key: -> activation, -| inhibition, => induced expression, =| repressed expression, --- binding, -+- dissociation, ..> indirect effect, -/- lost interaction, ... state change.
* 104895848 [iscS] -> 104887101 [TST]
* 104887101 [TST] -> LOC104891707
* LOC104908101 -> 104889355 [CTU2]
* 104895848 [iscS] -> LOC104891707
* 104905493 [URM1] -> LOC104891707
* LOC104890124 --- LOC104891707; 104901714 [MOCS2A]

## Genes
* 104895848: cysteine desulfurase [K04487; EC 2.8.1.7]
* 104887101: thiosulfate/3-mercaptopyruvate sulfurtransferase 1 [K01011; EC 2.8.1.1, 2.8.1.2]
* 104905493: ubiquitin-related modifier 1 homolog 1 [K12161]
* LOC104891707 (104891707): adenylyltransferase and sulfurtransferase MOCS3 [K11996; EC 2.7.7.80, 2.8.1.11]
* LOC104908101 (104908101): cytoplasmic tRNA 2-thiolation protein 1 [K14168; EC 2.7.7.-]
* 104889355: cytoplasmic tRNA 2-thiolation protein 2 [K14169]
* 104901714: molybdopterin synthase sulfur carrier subunit [K21232]
* LOC104890124 (104890124): molybdopterin synthase catalytic subunit [K03635; EC 2.8.1.12]
* LOC104889086 (104889086): cyclic pyranopterin monophosphate synthase [K03639; EC 4.1.99.22]
* 104882882: cyclic pyranopterin monophosphate synthase accessory protein [K03637; EC 4.6.1.17]
